Folate polyglutamylation I

Organism: Oryza sativa aus subgroup
Source: Plant Reactome R-OKA-1119617; GO: tetrahydrofolylpolyglutamate biosynthetic process (GO:0046901)

Inferred computationally, by protein orthology, from the curated rice pathway; names of forms and residue numbers follow that pathway's proteins.

Parent pathway: Cofactor biosyntheses

Steps:

1. Glycine hydroxymethyltransferase II
5,10-methylene-THF + Gly + H2O -> L-Ser + THF
Takes place in: cytosol
Where:
  5,10-methylene-THF = (6R)-5,10-methylenetetrahydrofolic acid
  Gly = glycine zwitterion
  L-Ser = L-serine zwitterion
  THF = (6S)-5,6,7,8-tetrahydrofolate(2-)